(R)-pantothenate biosynthesis in Flavobacterium chilense

Class: Cofactor biosynthesis. Proteins placed by automatic annotation (unreviewed entries).

Sub-pathway: (R)-pantoate from 3-methyl-2-oxobutanoate
Step 1 of 2: 3-methyl-2-oxobutanoate hydroxymethyltransferase (EC 2.1.2.11). Genes: panB (SAMN05444484_105180, A0A1M7HXN7)
  (6R)-5,10-methylene-5,6,7,8-tetrahydrofolate + 3-methyl-2-oxobutanoate + H2O = 2-dehydropantoate + (6S)-5,6,7,8-tetrahydrofolate [RHEA:11824]
Step 2 of 2: 2-dehydropantoate 2-reductase (EC 1.1.1.169). Genes: SAMN05444484_11323 (A0A1M7MND0)
  (R)-pantoate + NADP(+) = 2-dehydropantoate + NADPH + H(+) [RHEA:16233]

Sub-pathway: beta-alanine from L-aspartate
Step 1 of 1: aspartate 1-decarboxylase (EC 4.1.1.11). Genes: panD (SAMN05444484_102489, A0A1M7DAP1)
  L-aspartate + H(+) = beta-alanine + CO2 [RHEA:19497]

Sub-pathway: (R)-pantothenate from (R)-pantoate and beta-alanine
Step 1 of 1: pantoate--beta-alanine ligase (AMP-forming) (EC 6.3.2.1). Genes: panC (SAMN05444484_102490, A0A1M7DA86)
  (R)-pantoate + beta-alanine + ATP = (R)-pantothenate + AMP + diphosphate + H(+) [RHEA:10912]
